# Basal transcription factors - Trichosurus vulpecula (common brushtail)
KEGG pathway tvp03022
Organism: Trichosurus vulpecula (common brushtail) (Eukaryotes > Animals > Mammals > other Metatheria)
Projected from a reference pathway through KEGG orthologs, so not all of it need apply to this organism.
Class: Genetic Information Processing > Transcription

Genes
  CDK7 (118834534): cyclin-dependent kinase 7 isoform X1 [K02202; EC 2.7.11.22, 2.7.11.23]
  TBPL2 (118830164): transcription initiation factor TFIID TATA-box-binding protein [K03120]
  TBP (118856982): transcription initiation factor TFIID TATA-box-binding protein [K03120]
  TBPL1 (118857107): transcription initiation factor TFIID TATA-box-binding protein [K03120]
  GTF2I (118857102): transcription initiation factor TFII-I [K03121]
  GTF2A2 (118859187): transcription initiation factor TFIIA small subunit [K03123]
  GTF2B (118848947): transcription initiation factor TFIIB [K03124]
  TAF1 (118832641): transcription initiation factor TFIID subunit 1 [K03125; EC 2.3.1.48, 2.7.11.1]
  118836379: transcription initiation factor TFIID subunit 1 [K03125; EC 2.3.1.48, 2.7.11.1]
  TAF12 (118840405): transcription initiation factor TFIID subunit 12 [K03126]
  118848133: transcription initiation factor TFIID subunit 13 [K03127]
  TAF13 (118855713): transcription initiation factor TFIID subunit 13 [K03127]
  TAF2 (118852938): transcription initiation factor TFIID subunit 2 [K03128]
  118829525: LOW QUALITY PROTEIN: transcription initiation factor TFIID subunit 4-like [K03129]
  TAF5 (118830105): transcription initiation factor TFIID subunit 5 [K03130]
  TAF5L (118845518): transcription initiation factor TFIID subunit 5 [K03130]
  118836182: transcription initiation factor TFIID subunit 6 [K03131]
  TAF6L (118853772): transcription initiation factor TFIID subunit 6 [K03131]
  TAF6 (118857019): transcription initiation factor TFIID subunit 6 [K03131]
  TAF7L (118832796): transcription initiation factor TFIID subunit 7 [K03132]
  118856261: transcription initiation factor TFIID subunit 7 [K03132]
  118834272: transcription initiation factor TFIID subunit 10 [K03134]
  TAF10 (118840390): transcription initiation factor TFIID subunit 10 [K03134]
  118828604: transcription initiation factor TFIID subunit 11 [K03135]
  TAF11 (118856280): transcription initiation factor TFIID subunit 11 [K03135]
  GTF2E1 (118837945): transcription initiation factor TFIIE subunit alpha [K03136]
  118855472: general transcription factor IIF subunit 1-like [K03138]
  GTF2F2 (118848776): transcription initiation factor TFIIF subunit beta [K03139; EC 5.6.2.-]
  118850856: transcription initiation factor TFIIH subunit 1 [K03141]
  GTF2H1 (118852967): general transcription factor IIH subunit 1 [K03141]
  GTF2H2 (118854085): general transcription factor IIH subunit 2 isoform X1 [K03142]
  GTF2H3 (118833754): general transcription factor IIH subunit 3 isoform X1 [K03143]
  GTF2H4 (118856559): general transcription factor IIH subunit 4 [K03144]
  CCNH (118834614): cyclin-H [K06634]
  MNAT1 (118828715): CDK-activating kinase assembly factor MAT1 [K10842]
  ERCC3 (118838969): general transcription and DNA repair factor IIH helicase subunit XPB [K10843; EC 5.6.2.4]
  ERCC2 (118838238): general transcription and DNA repair factor IIH helicase subunit XPD [K10844; EC 5.6.2.3]
  GTF2H5 (118856370): general transcription factor IIH subunit 5 [K10845]
  TAF9B (118832718): transcription initiation factor TFIID subunit 9 [K14535]
  118845883: transcription initiation factor TFIID subunit 9 [K14535]
  TAF8 (118856204): transcription initiation factor TFIID subunit 8 [K14649]
  TAF3 (118851484): transcription initiation factor TFIID subunit 3 [K14650]
  TAF15 (118856775): transcription initiation factor TFIID subunit 15 [K14651]
